Glycine biosynthesis in Sphingobium lactosutens DS20

Class: Amino-acid biosynthesis. Proteins placed by automatic annotation (unreviewed entries).

Sub-pathway: glycine from L-serine
Step 1 of 1: glycine hydroxymethyltransferase (EC 2.1.2.1). Genes: glyA (RLDS_23995, T0HGI6)
  (6R)-5,10-methylene-5,6,7,8-tetrahydrofolate + glycine + H2O = (6S)-5,6,7,8-tetrahydrofolate + L-serine [RHEA:15481]
